Complex: Predicted complex ALDH16A1-DERA-PCMT1
Organism: Homo sapiens
Complex Portal accession: CPX-22252

Components:
- PCMT1 (Protein-L-isoaspartate(D-aspartate) O-methyltransferase, UniProt P22061)
- ALDH16A1 (Aldehyde dehydrogenase family 16 member A1, UniProt Q8IZ83)
- DERA (Deoxyribose-phosphate aldolase, UniProt Q9Y315)

hu.MAP: huMAP3_06448.1
Evidence: machine learning method evidence used in automatic assertion (ECO:0008004)